Organism: Compostibacillus humi. Proteins placed by automatic annotation (unreviewed entries).

Sub-pathway: L-ectoine from L-aspartate 4-semialdehyde
Step 1 of 3: diaminobutyrate--2-oxoglutarate transaminase (EC 2.6.1.76). Genes: ectB (GCM10010978_30720, A0A8J2XGL1)
  L-2,4-diaminobutanoate + 2-oxoglutarate = L-aspartate 4-semialdehyde + L-glutamate [RHEA:11160]
Step 2 of 3: diaminobutyrate acetyltransferase (EC 2.3.1.178). Genes: ectA (GCM10010978_30730, A0A8J2XJ67)
  L-2,4-diaminobutanoate + acetyl-CoA = (2S)-4-acetamido-2-aminobutanoate + CoA + H(+) [RHEA:16901]
Step 3 of 3: ectoine synthase (EC 4.2.1.108). Genes: ectC (GCM10010978_30710, A0A8J2XHJ1)
  (2S)-4-acetamido-2-aminobutanoate = L-ectoine + H2O [RHEA:17281]

Pathway: ectoine biosynthesis (amine and polyamine biosynthesis) in Compostibacillus humi.
